Pavir.5KG118300 targets
Panicum virgatum, PlantRegMap

Method: promoter motif matches that lie in conserved elements or pass the FunTFBS conservation filter

Targets with a functional binding site (FunTFBS) (28):
Pavir.8KG112200, Pavir.7NG323300, Pavir.7NG168400, Pavir.6NG172600, Pavir.4KG016300, Pavir.5NG081000, Pavir.5KG078700, Pavir.7KG371600, Pavir.9NG469500, Pavir.J492900, Pavir.8NG154000, Pavir.9KG157100, Pavir.9KG194000, Pavir.3KG247700, Pavir.7KG118100, Pavir.8NG328000, Pavir.J510300, Pavir.9NG687600, Pavir.5KG309800, Pavir.9KG208800, Pavir.8KG150600, Pavir.4NG253500, Pavir.5KG000700, Pavir.6KG389600, Pavir.9NG482200,
Pavir.9NG511700, Pavir.3KG127100, Pavir.J611200

Targets with a motif in a conserved element (117):
Pavir.3NG020100, Pavir.9KG379100, Pavir.7KG429500, Pavir.5NG118800, Pavir.5KG267200, Pavir.5NG283800, Pavir.3NG048900, Pavir.5KG208200, Pavir.9NG279200, Pavir.5KG263300, Pavir.5KG403400, Pavir.8NG084400, Pavir.2NG279200, Pavir.1NG507300, Pavir.3KG490000, Pavir.8NG141300, Pavir.2NG049500, Pavir.1NG199900, Pavir.5NG400300, Pavir.1KG439200, Pavir.5KG250800, Pavir.6NG147500, Pavir.7NG433300, Pavir.9NG732800, Pavir.1NG352900,
Pavir.2NG472200, Pavir.2NG391400, Pavir.7NG092900, Pavir.2KG230700, Pavir.1KG134100, Pavir.1NG037600, Pavir.1KG542500, Pavir.9NG759300, Pavir.8KG394800, Pavir.9KG529700, Pavir.1NG492500, Pavir.2KG384800, Pavir.9NG846600, Pavir.2KG026600, Pavir.2NG319600, Pavir.3KG168700, Pavir.5NG061300, Pavir.4KG004800, Pavir.3NG282600, Pavir.5NG372900, Pavir.7NG233800, Pavir.2NG218200, Pavir.J609400, Pavir.1NG263600, Pavir.6NG080400,
Pavir.7NG011600, Pavir.6NG147800, Pavir.2KG527300, Pavir.6KG340500, Pavir.9NG698000, Pavir.J371000, Pavir.9KG079800, Pavir.3KG086700, Pavir.7KG279000, Pavir.5KG683500, Pavir.8KG273300, Pavir.7NG392500, Pavir.5KG685700, Pavir.8KG211500, Pavir.8NG158600, Pavir.J322900, Pavir.3KG176000, Pavir.6KG364200, Pavir.1NG025500, Pavir.6NG147600, Pavir.J159100, Pavir.1NG216400, Pavir.3KG338600, Pavir.1KG275200, Pavir.1KG487200,
Pavir.7NG433200, Pavir.9NG740700, Pavir.9KG608800, Pavir.7NG005400, Pavir.7NG054700, Pavir.1KG138400, Pavir.3NG234000, Pavir.9KG473900, Pavir.5KG605200, Pavir.6KG027100, Pavir.5NG539500, Pavir.9NG732700, Pavir.5KG344700, Pavir.J076800, Pavir.4NG261000, Pavir.2NG590000, Pavir.7NG324700, Pavir.5KG016600, Pavir.9NG566300, Pavir.9KG472100, Pavir.5NG344500, Pavir.8KG085000, Pavir.2NG452600, Pavir.1KG416200, Pavir.2KG103200,
Pavir.J305700, Pavir.5KG274000, Pavir.9NG082200, Pavir.2NG272500, Pavir.6KG291600, Pavir.6KG286800, Pavir.9NG284000, Pavir.2NG472300, Pavir.3KG344900, Pavir.9KG495600, Pavir.9NG194800, Pavir.8KG092500, Pavir.2NG195100, Pavir.5KG603300, Pavir.6KG065000, Pavir.5KG581300, Pavir.2KG549600
